Pathway: Vitamin B6 metabolism - Uruburuella suis
KEGG pathway usu00750
Organism: Uruburuella suis (Prokaryotes > Bacteria > Betaproteobacteria > Uruburuella)
Derived from the reference map by orthology, which does not show that the pathway is active here.
Class: Metabolism > Metabolism of cofactors and vitamins

[Pyridoxal phosphate biosynthesis, erythrose-4P => pyridoxal-P (module M00124, partly present)]
Step 1: D-Erythrose 4-phosphate <=> 4-Phospho-D-erythronate. Reaction R01825. No gene is listed for this step.
Step 2: 4-Phospho-D-erythronate <=> 2-Oxo-3-hydroxy-4-phosphobutanoate. Reaction R04210. No gene is listed for this step.
Step 3: 2-Oxo-3-hydroxy-4-phosphobutanoate <=> O-Phospho-4-hydroxy-L-threonine. O-Phospho-4-hydroxy-L-threonine + 2-Oxoglutarate <=> 2-Oxo-3-hydroxy-4-phosphobutanoate + L-Glutamate (R05085, EC 2.6.1.52). Catalysed by phosphoserine aminotransferase: serC (LVJ78_02550).
Step 4: O-Phospho-4-hydroxy-L-threonine => 2-Amino-3-oxo-4-phosphonooxybutyrate. O-Phospho-4-hydroxy-L-threonine + NAD+ <=> 2-Amino-3-oxo-4-phosphonooxybutyrate + NADH + H+ (R05681, EC 1.1.1.262). Catalysed by 4-hydroxythreonine-4-phosphate dehydrogenase: pdxA (LVJ78_00945).
Step 5: 2-Amino-3-oxo-4-phosphonooxybutyrate => 3-Amino-2-oxopropyl phosphate. 2-Amino-3-oxo-4-phosphonooxybutyrate <=> 3-Amino-2-oxopropyl phosphate + CO2 (R07406, EC 1.1.1.262). Catalysed by 4-hydroxythreonine-4-phosphate dehydrogenase: pdxA.
Step 6: 3-Amino-2-oxopropyl phosphate => Pyridoxine phosphate. 3-Amino-2-oxopropyl phosphate + 1-Deoxy-D-xylulose 5-phosphate <=> Pyridoxine phosphate + Orthophosphate + 2 H2O (R05838, EC 2.6.99.2). Catalysed by pyridoxine 5-phosphate synthase: pdxJ (LVJ78_09735).
Step 7: Pyridoxine phosphate => Pyridoxal phosphate. Pyridoxine phosphate + Oxygen <=> Hydrogen peroxide + Pyridoxal phosphate (R00278, EC 1.4.3.5). Catalysed by pyridoxamine 5'-phosphate oxidase: pdxH (LVJ78_05820).

[Further reactions]
* O-Phospho-4-hydroxy-L-threonine => 4-Hydroxy-L-threonine. O-Phospho-4-hydroxy-L-threonine + H2O <=> 4-Hydroxy-L-threonine + Orthophosphate (R05086, EC 4.2.3.1). Catalysed by threonine synthase: thrC (LVJ78_08530).
* Pyridoxine <=> Pyridoxal. Pyridoxine + Oxygen <=> Pyridoxal + Hydrogen peroxide (R01711, EC 1.4.3.5). Catalysed by pyridoxamine 5'-phosphate oxidase: pdxH.
* Pyridoxamine phosphate => Pyridoxal phosphate. Pyridoxamine phosphate + H2O + Oxygen <=> Pyridoxal phosphate + Ammonia + Hydrogen peroxide (R00277, EC 1.4.3.5). Catalysed by pyridoxamine 5'-phosphate oxidase: pdxH.
* Pyridoxamine <=> Pyridoxal. Pyridoxamine + H2O + Oxygen <=> Pyridoxal + Ammonia + Hydrogen peroxide (R01710, EC 1.4.3.5). Catalysed by pyridoxamine 5'-phosphate oxidase: pdxH.
